Organism: Panicum hallii
Source: MapMan bin assignment (PLAZA 5.0)

Genes assigned to this bin (1):
- Pahal.7G183700

MapMan bin: Cell cycle organisation > DNA replication > telomere replication > telomerase ribonucleoprotein complex > associated component POT
Identifier: 13.2.5.1.2
Parent bin: Cell cycle organisation > DNA replication > telomere replication > telomerase ribonucleoprotein complex
